# Purine metabolism - Talaromyces marneffei
KEGG pathway tmf00230
Organism: Talaromyces marneffei (Eukaryotes > Fungi > Ascomycetes > Eurotiomycetes)
The steps and any description are KEGG's general ones. This genome's genes are matched to them by orthology.
Class: Metabolism > Nucleotide metabolism

## Adenine ribonucleotide degradation, AMP => Urate (module M00958, complete in this genome)
(1) AMP => IMP. AMP + H2O <=> IMP + Ammonia (R00181, EC 3.5.4.6). Catalysed by AMP deaminase: EYB26_007634.
(2) IMP => Inosine. IMP + H2O <=> Inosine + Orthophosphate (R01126, EC 3.1.3.99, 3.1.3.-). Catalysed by IMP and pyridine-specific 5'-nucleotidase: EYB26_009243.
(3) From the substrate of step 1: AMP => Adenosine. Reaction R00183. No gene is listed for this step.
(4) Adenosine => Inosine. Adenosine + H2O <=> Inosine + Ammonia (R01560, EC 3.5.4.4). Catalysed by adenosine deaminase: EYB26_003827; adenosine deaminase CECR1: EYB26_003848.
(5) Inosine <=> Hypoxanthine. Inosine + Orthophosphate <=> Hypoxanthine + alpha-D-Ribose 1-phosphate (R01863, EC 2.4.2.1). Catalysed by purine-nucleoside phosphorylase: EYB26_009622.
(6) Hypoxanthine => Xanthine. Hypoxanthine + NAD+ + H2O <=> Xanthine + NADH + H+ (R01768, EC 1.17.1.4). Catalysed by xanthine dehydrogenase/oxidase: EYB26_005287. Alternatively: Hypoxanthine + Oxygen + H2O <=> Xanthine + Hydrogen peroxide (R01769, EC 1.17.3.2). Catalysed by xanthine dehydrogenase/oxidase: EYB26_005287.
(7) Xanthine => Urate. Xanthine + NAD+ + H2O <=> Urate + NADH + H+ (R02103, EC 1.17.1.4). Catalysed by xanthine dehydrogenase/oxidase: EYB26_005287. Alternatively: Xanthine + H2O + Oxygen <=> Urate + Hydrogen peroxide (R02107, EC 1.17.3.2). Catalysed by xanthine dehydrogenase/oxidase: EYB26_005287.

## Adenine ribonucleotide biosynthesis, IMP => ADP,ATP (module M00049, complete in this genome)
(1) IMP => N6-(1,2-Dicarboxyethyl)-AMP. GTP + IMP + L-Aspartate <=> GDP + Orthophosphate + N6-(1,2-Dicarboxyethyl)-AMP (R01135, EC 6.3.4.4). Catalysed by adenylosuccinate synthase: EYB26_006108.
(2) N6-(1,2-Dicarboxyethyl)-AMP => AMP. N6-(1,2-Dicarboxyethyl)-AMP <=> Fumarate + AMP (R01083, EC 4.3.2.2). Catalysed by adenylosuccinate lyase: EYB26_007342.
(3) AMP <=> ADP. ATP + AMP <=> 2 ADP (R00127, EC 2.7.4.3). Catalysed by adenylate kinase: EYB26_006938; adenylate kinase: EYB26_004669. Alternatively: Nucleoside triphosphate + AMP <=> NDP + ADP (R00333, EC 2.7.4.10). Catalysed by nucleoside-triphosphate--adenylate kinase: EYB26_008347.
(4) ADP <=> ATP. ATP + NDP <=> ADP + Nucleoside triphosphate (R00331, EC 2.7.4.6). Catalysed by nucleoside-diphosphate kinase: EYB26_004264.

## Guanine ribonucleotide biosynthesis, IMP => GDP,GTP (module M00050, complete in this genome)
(1) IMP => Xanthosine 5'-phosphate. IMP + NAD+ + H2O <=> Xanthosine 5'-phosphate + NADH + H+ (R01130, EC 1.1.1.205). Catalysed by IMP dehydrogenase: EYB26_003444.
(2) Xanthosine 5'-phosphate => GMP. ATP + Xanthosine 5'-phosphate + Ammonia <=> AMP + Diphosphate + GMP (R01230, EC 6.3.5.2). Catalysed by GMP synthase (glutamine-hydrolysing): EYB26_006661. Alternatively: ATP + Xanthosine 5'-phosphate + L-Glutamine + H2O <=> AMP + Diphosphate + GMP + L-Glutamate (R01231, EC 6.3.5.2). Catalysed by GMP synthase (glutamine-hydrolysing): EYB26_006661.
(3) GMP <=> GDP. ATP + GMP <=> ADP + GDP (R00332, EC 2.7.4.8). Catalysed by guanylate kinase: EYB26_003344.
(4) GDP <=> GTP. ATP + GDP <=> ADP + GTP (R00330, EC 2.7.4.6). Catalysed by nucleoside-diphosphate kinase: EYB26_004264.

## Deoxyribonucleotide biosynthesis, ADP/GDP/CDP/UDP => dATP/dGTP/dCTP/dUTP (module M00053, complete in this genome)
(1) ADP => dADP. dADP + Thioredoxin disulfide + H2O <=> Thioredoxin + ADP (R02017, EC 1.17.4.1). Catalysed by ribonucleoside-diphosphate reductase subunit M1: EYB26_001248; ribonucleoside-diphosphate reductase subunit M2: EYB26_005959.
(2) dADP <=> dATP. ATP + dADP <=> ADP + dATP (R01137, EC 2.7.4.6). Catalysed by nucleoside-diphosphate kinase: EYB26_004264.
(3) New starting compound: GDP => dGDP. dGDP + Thioredoxin disulfide + H2O <=> GDP + Thioredoxin (R02019, EC 1.17.4.1). Catalysed by ribonucleoside-diphosphate reductase subunit M1: EYB26_001248; ribonucleoside-diphosphate reductase subunit M2: EYB26_005959.
(4) dGDP <=> dGTP. ATP + dGDP <=> ADP + dGTP (R01857, EC 2.7.4.6). Catalysed by nucleoside-diphosphate kinase: EYB26_004264.
(5) New starting compound: CDP => dCDP. dCDP + Thioredoxin disulfide + H2O <=> Thioredoxin + CDP (R02024, EC 1.17.4.1). Catalysed by ribonucleoside-diphosphate reductase subunit M1: EYB26_001248; ribonucleoside-diphosphate reductase subunit M2: EYB26_005959.
(6) dCDP => dCTP. ATP + dCDP <=> ADP + dCTP (R02326, EC 2.7.4.6). Catalysed by nucleoside-diphosphate kinase: EYB26_004264.
(7) New starting compound: UDP => dUDP. dUDP + Thioredoxin disulfide + H2O <=> Thioredoxin + UDP (R02018, EC 1.17.4.1). Catalysed by ribonucleoside-diphosphate reductase subunit M1: EYB26_001248; ribonucleoside-diphosphate reductase subunit M2: EYB26_005959.
(8) dUDP => dUTP. ATP + dUDP <=> ADP + dUTP (R02331, EC 2.7.4.6). Catalysed by nucleoside-diphosphate kinase: EYB26_004264.

## De novo purine biosynthesis, PRPP + glutamine => IMP (module M00048, partly present)
(1) 5-Phospho-alpha-D-ribose 1-diphosphate + L-Glutamine => 5-Phosphoribosylamine. 5-Phosphoribosylamine + Diphosphate + L-Glutamate <=> L-Glutamine + 5-Phospho-alpha-D-ribose 1-diphosphate + H2O (R01072, EC 2.4.2.14). Catalysed by amidophosphoribosyltransferase: EYB26_009780.
(2) 5-Phosphoribosylamine => 5'-Phosphoribosylglycinamide. ATP + 5-Phosphoribosylamine + Glycine <=> ADP + Orthophosphate + 5'-Phosphoribosylglycinamide (R04144, EC 6.3.4.13). Catalysed by phosphoribosylamine--glycine ligase / phosphoribosylformylglycinamidine cyclo-ligase: EYB26_009715.
(3) 5'-Phosphoribosylglycinamide => 5'-Phosphoribosyl-N-formylglycinamide. 10-Formyltetrahydrofolate + 5'-Phosphoribosylglycinamide <=> Tetrahydrofolate + 5'-Phosphoribosyl-N-formylglycinamide (R04325, EC 2.1.2.2). Catalysed by phosphoribosylglycinamide formyltransferase: EYB26_003514.
(4) 5'-Phosphoribosyl-N-formylglycinamide => 2-(Formamido)-N1-(5'-phosphoribosyl)acetamidine. Reaction R04463. No gene is listed for this step.
(5) 2-(Formamido)-N1-(5'-phosphoribosyl)acetamidine => Aminoimidazole ribotide. ATP + 2-(Formamido)-N1-(5'-phosphoribosyl)acetamidine <=> ADP + Orthophosphate + Aminoimidazole ribotide (R04208, EC 6.3.3.1). Catalysed by phosphoribosylamine--glycine ligase / phosphoribosylformylglycinamidine cyclo-ligase: EYB26_009715.
(6) Aminoimidazole ribotide => 5-Carboxyamino-1-(5-phospho-D-ribosyl)imidazole. Reaction R07404. No gene is listed for this step.
(7) 5-Carboxyamino-1-(5-phospho-D-ribosyl)imidazole <=> 1-(5-Phospho-D-ribosyl)-5-amino-4-imidazolecarboxylate. Reaction R07405. No gene is listed for this step.
* Alternative to steps 6-7: Aminoimidazole ribotide <=> 1-(5-Phospho-D-ribosyl)-5-amino-4-imidazolecarboxylate. 1-(5-Phospho-D-ribosyl)-5-amino-4-imidazolecarboxylate <=> Aminoimidazole ribotide + CO2 (R04209, EC 4.1.1.21). Catalysed by phosphoribosylaminoimidazole carboxylase: EYB26_005226.
(8) 1-(5-Phospho-D-ribosyl)-5-amino-4-imidazolecarboxylate <=> 1-(5'-Phosphoribosyl)-5-amino-4-(N-succinocarboxamide)-imidazole. ATP + 1-(5-Phospho-D-ribosyl)-5-amino-4-imidazolecarboxylate + L-Aspartate <=> ADP + Orthophosphate + 1-(5'-Phosphoribosyl)-5-amino-4-(N-succinocarboxamide)-imidazole (R04591, EC 6.3.2.6). Catalysed by phosphoribosylaminoimidazole-succinocarboxamide synthase: EYB26_009000.
(9) 1-(5'-Phosphoribosyl)-5-amino-4-(N-succinocarboxamide)-imidazole <=> 1-(5'-Phosphoribosyl)-5-amino-4-imidazolecarboxamide. 1-(5'-Phosphoribosyl)-5-amino-4-(N-succinocarboxamide)-imidazole <=> Fumarate + 1-(5'-Phosphoribosyl)-5-amino-4-imidazolecarboxamide (R04559, EC 4.3.2.2). Catalysed by adenylosuccinate lyase: EYB26_007342.
(10) 1-(5'-Phosphoribosyl)-5-amino-4-imidazolecarboxamide => 1-(5'-Phosphoribosyl)-5-formamido-4-imidazolecarboxamide. 10-Formyltetrahydrofolate + 1-(5'-Phosphoribosyl)-5-amino-4-imidazolecarboxamide <=> Tetrahydrofolate + 1-(5'-Phosphoribosyl)-5-formamido-4-imidazolecarboxamide (R04560, EC 2.1.2.3). Catalysed by phosphoribosylaminoimidazolecarboxamide formyltransferase / IMP cyclohydrolase: EYB26_007124.
(11) 1-(5'-Phosphoribosyl)-5-formamido-4-imidazolecarboxamide <=> IMP. IMP + H2O <=> 1-(5'-Phosphoribosyl)-5-formamido-4-imidazolecarboxamide (R01127, EC 3.5.4.10). Catalysed by phosphoribosylaminoimidazolecarboxamide formyltransferase / IMP cyclohydrolase: EYB26_007124.

## Purine degradation, xanthine => urea (module M00546, partly present)
(1) Xanthine => Urate. Reaction R02103 (EYB26_005287), as in step 7 of module M00958. Alternatively: Reaction R02107 (EYB26_005287), as in step 7 of module M00958.
(2) Urate => 5-Hydroxyisourate. Urate + Oxygen + H2O <=> 5-Hydroxyisourate + Hydrogen peroxide (R02106, EC 1.7.3.3). Catalysed by urate oxidase: EYB26_003493.
(3) 5-Hydroxyisourate => 5-Hydroxy-2-oxo-4-ureido-2,5-dihydro-1H-imidazole-5-carboxylate. 5-Hydroxyisourate + H2O <=> 5-Hydroxy-2-oxo-4-ureido-2,5-dihydro-1H-imidazole-5-carboxylate (R06601, EC 3.5.2.17). Catalysed by 5-hydroxyisourate hydrolase: EYB26_000370.
(4) 5-Hydroxy-2-oxo-4-ureido-2,5-dihydro-1H-imidazole-5-carboxylate => (S)-Allantoin. Reaction R06604. No gene is listed for this step.
(5) (S)-Allantoin <=> Allantoate. (S)-Allantoin + H2O <=> Allantoate (R02425, EC 3.5.2.5). Catalysed by allantoinase: EYB26_003253.
(6) Allantoate <=> Urea. Allantoate + H2O <=> (S)-Ureidoglycolate + Urea (R02422, EC 3.5.3.4). Catalysed by allantoicase: EYB26_000725.

## Guanine ribonucleotide degradation, GMP => Urate (module M00959, partly present)
(1) GMP => Guanosine. Reaction R01227. No gene is listed for this step.
(2) Guanosine <=> Guanine. Guanosine + Orthophosphate <=> Guanine + alpha-D-Ribose 1-phosphate (R02147, EC 2.4.2.1). Catalysed by purine-nucleoside phosphorylase: EYB26_009622.
(3) Guanine => Xanthine. Guanine + H2O <=> Xanthine + Ammonia (R01676, EC 3.5.4.3). Catalysed by guanine deaminase: EYB26_002506, EYB26_009180.
(4) Xanthine => Urate. Reaction R02103 (EYB26_005287), as in step 7 of module M00958. Alternatively: Reaction R02107 (EYB26_005287), as in step 7 of module M00958.

## Further reactions
* D-Ribose 5-phosphate => 5-Phospho-alpha-D-ribose 1-diphosphate. ATP + D-Ribose 5-phosphate <=> AMP + 5-Phospho-alpha-D-ribose 1-diphosphate (R01049, EC 2.7.6.1). Catalysed by ribose-phosphate pyrophosphokinase: EYB26_005277, EYB26_007389, EYB26_008592, EYB26_000423.
* 1-(5'-Phosphoribosyl)-5-amino-4-imidazolecarboxamide <=> 5-Amino-4-imidazolecarboxyamide. 1-(5'-Phosphoribosyl)-5-amino-4-imidazolecarboxamide + Diphosphate <=> 5-Amino-4-imidazolecarboxyamide + 5-Phospho-alpha-D-ribose 1-diphosphate (R04378, EC 2.4.2.7). Catalysed by adenine phosphoribosyltransferase: EYB26_009578.
* Adenine => Hypoxanthine. Adenine + H2O <=> Hypoxanthine + Ammonia (R01244, EC 3.5.4.2). Catalysed by adenine deaminase: EYB26_001366.
* Adenine <=> Deoxyadenosine. Deoxyadenosine + Orthophosphate <=> Adenine + 2-Deoxy-D-ribose 1-phosphate (R02557, EC 2.4.2.1). Catalysed by purine-nucleoside phosphorylase: EYB26_009622.
* dAMP <=> dADP. ATP + dAMP <=> ADP + dADP (R01547, EC 2.7.4.3). Catalysed by adenylate kinase: EYB26_006938; adenylate kinase: EYB26_004669.
* dAMP <=> Deoxyadenosine. dAMP + H2O <=> Deoxyadenosine + Orthophosphate (R02088, EC 3.1.3.89). Catalysed by 5'-deoxynucleotidase: EYB26_003688.
* Deoxyadenosine => Deoxyinosine. Deoxyadenosine + H2O <=> Deoxyinosine + Ammonia (R02556, EC 3.5.4.4). Catalysed by adenosine deaminase: EYB26_003827; adenosine deaminase CECR1: EYB26_003848.
* Deoxyinosine <=> Hypoxanthine. Deoxyinosine + Orthophosphate <=> Hypoxanthine + 2-Deoxy-D-ribose 1-phosphate (R02748, EC 2.4.2.1). Catalysed by purine-nucleoside phosphorylase: EYB26_009622.
* Adenine => 8-Hydroxyadenine. Adenine + NAD+ + H2O <=> 8-Hydroxyadenine + NADH + H+ (R12987, EC 1.17.1.4). Catalysed by xanthine dehydrogenase/oxidase: EYB26_005287.
* 8-Hydroxyadenine => 2,8-Dihydroxyadenine. 8-Hydroxyadenine + NAD+ + H2O <=> 2,8-Dihydroxyadenine + NADH + H+ (R12988, EC 1.17.1.4). Catalysed by xanthine dehydrogenase/oxidase: EYB26_005287.
* 8-Hydroxyadenine => 2,8-Dihydroxyadenine. 8-Hydroxyadenine + H2O + Oxygen <=> 2,8-Dihydroxyadenine + Hydrogen peroxide (R12990, EC 1.17.3.2). Catalysed by xanthine dehydrogenase/oxidase: EYB26_005287.
* Adenine => 8-Hydroxyadenine. Adenine + H2O + Oxygen <=> 8-Hydroxyadenine + Hydrogen peroxide (R12989, EC 1.17.3.2). Catalysed by xanthine dehydrogenase/oxidase: EYB26_005287.
* AMP <=> Adenine. AMP + Diphosphate <=> Adenine + 5-Phospho-alpha-D-ribose 1-diphosphate (R00190, EC 2.4.2.7). Catalysed by adenine phosphoribosyltransferase: EYB26_009578.
* Adenosine <=> AMP. ATP + Adenosine <=> ADP + AMP (R00185, EC 2.7.1.20). Catalysed by adenosine kinase: EYB26_002169.
* Adenosine <=> Adenine. Adenosine + Orthophosphate <=> Adenine + alpha-D-Ribose 1-phosphate (R01561, EC 2.4.2.1). Catalysed by purine-nucleoside phosphorylase: EYB26_009622.
* Xanthosine <=> Xanthine. Xanthosine + Orthophosphate <=> Xanthine + alpha-D-Ribose 1-phosphate (R02297, EC 2.4.2.1). Catalysed by purine-nucleoside phosphorylase: EYB26_009622.
* (S)-Ureidoglycolate <=> Urea + Glyoxylate. (S)-Ureidoglycolate <=> Glyoxylate + Urea (R00776, EC 4.3.2.3). Catalysed by ureidoglycolate lyase: EYB26_007782.
* Urea => HCO3- + Ammonia. Urea + 2 H2O <=> HCO3- + 2 Ammonia (R13420, EC 3.5.1.5). Catalysed by urease: EYB26_008255.
* ADP => AMP. ADP + H2O <=> AMP + Orthophosphate (R00122, EC 3.6.1.5). Catalysed by Golgi apyrase: EYB26_001802.
* ADP => P1,P4-Bis(5'-adenosyl)tetraphosphate. ADP + ATP <=> Orthophosphate + P1,P4-Bis(5'-adenosyl)tetraphosphate (R00126, EC 2.7.7.53). Catalysed by sulfate adenylyltransferase (ADP) / ATP adenylyltransferase: EYB26_007738.
* ATP => ADP. ATP + H2O <=> ADP + Orthophosphate (R00086, EC 3.6.1.5). Catalysed by Golgi apyrase: EYB26_001802.
* ATP => 3',5'-Cyclic AMP. ATP <=> 3',5'-Cyclic AMP + Diphosphate (R00089, EC 4.6.1.1). Catalysed by adenylate cyclase: EYB26_005837.
* 3',5'-Cyclic AMP => AMP. 3',5'-Cyclic AMP + H2O <=> AMP (R00191, EC 3.1.4.17). Catalysed by 3',5'-cyclic-nucleotide phosphodiesterase: EYB26_008329.
* GDP => GMP. GDP + H2O <=> GMP + Orthophosphate (R00328, EC 3.6.1.5). Catalysed by Golgi apyrase: EYB26_001802.
* dGTP => dGMP. dGTP + H2O <=> dGMP + Diphosphate (R01855, EC 3.6.1.-). Catalysed by XTP/dITP diphosphohydrolase: EYB26_004670, EYB26_005802.
* dGMP <=> Deoxyguanosine. dGMP + H2O <=> Deoxyguanosine + Orthophosphate (R01968, EC 3.1.3.89). Catalysed by 5'-deoxynucleotidase: EYB26_003688.
* dGMP <=> dGDP. ATP + dGMP <=> ADP + dGDP (R02090, EC 2.7.4.8). Catalysed by guanylate kinase: EYB26_003344.
* N6-Succino-2-amino-2'-deoxyadenylate => dZMP. N6-Succino-2-amino-2'-deoxyadenylate <=> dZMP + Fumarate (R12851, EC 4.3.2.2). Catalysed by adenylosuccinate lyase: EYB26_007342.
* dZMP => dZDP. dZMP + ATP <=> dZDP + ADP (R12852, EC 2.7.4.8). Catalysed by guanylate kinase: EYB26_003344.
* dZDP => dZTP. dZDP + ATP <=> dZTP + ADP (R12853, EC 2.7.4.6). Catalysed by nucleoside-diphosphate kinase: EYB26_004264.
* Deoxyguanosine <=> Guanine. Deoxyguanosine + Orthophosphate <=> Guanine + 2-Deoxy-D-ribose 1-phosphate (R01969, EC 2.4.2.1). Catalysed by purine-nucleoside phosphorylase: EYB26_009622.
* GTP => GDP. GTP + H2O <=> GDP + Orthophosphate (R00335, EC 3.6.1.5). Catalysed by Golgi apyrase: EYB26_001802.
* Guanosine 3'-diphosphate 5'-triphosphate <=> Guanosine 3',5'-bis(diphosphate). Guanosine 3'-diphosphate 5'-triphosphate + H2O <=> Guanosine 3',5'-bis(diphosphate) + Orthophosphate (R03409, EC 3.6.1.11). Catalysed by exopolyphosphatase: EYB26_004257.
* GTP => 3',5'-Cyclic GMP. GTP <=> 3',5'-Cyclic GMP + Diphosphate (R00434, EC 4.6.1.1). Catalysed by adenylate cyclase: EYB26_005837.
* 3',5'-Cyclic GMP => GMP. 3',5'-Cyclic GMP + H2O <=> GMP (R01234, EC 3.1.4.17). Catalysed by 3',5'-cyclic-nucleotide phosphodiesterase: EYB26_008329.
* P1,P3-Bis(5'-adenosyl) triphosphate => ADP. P1,P3-Bis(5'-adenosyl) triphosphate + H2O <=> ADP + AMP (R00187, EC 3.6.1.29). Catalysed by bis(5'-adenosyl)-triphosphatase: EYB26_003689.
* ITP => IDP. ITP + H2O <=> IDP + Orthophosphate (R00719, EC 3.6.1.5). Catalysed by Golgi apyrase: EYB26_001802.
* IDP <=> ITP. ATP + IDP <=> ADP + ITP (R00722, EC 2.7.4.6). Catalysed by nucleoside-diphosphate kinase: EYB26_004264.
* ITP => IMP. ITP + H2O <=> IMP + Diphosphate (R00720, EC 3.6.1.66). Catalysed by XTP/dITP diphosphohydrolase: EYB26_004670, EYB26_005802.
* IDP => IMP. IDP + H2O <=> IMP + Orthophosphate (R00961, EC 3.6.1.5). Catalysed by Golgi apyrase: EYB26_001802.
* ADP-ribose => D-Ribose 5-phosphate. ADP-ribose + H2O <=> AMP + D-Ribose 5-phosphate (R01054, EC 3.6.1.13, 3.6.1.-). Catalysed by ADP-ribose diphosphatase: EYB26_004417.
* ADP-ribose => alpha-D-Ribose 1-phosphate. ADP-ribose + H2O <=> alpha-D-Ribose 1-phosphate + AMP (R01885, EC 3.6.1.21). Catalysed by ADP-sugar diphosphatase: EYB26_004418.
* alpha-D-Ribose 1-phosphate <=> D-Ribose 5-phosphate (R01057, EC 5.4.2.2). Catalysed by phosphoglucomutase: EYB26_004807, EYB26_000179.
* XTP => Xanthosine 5'-phosphate. XTP + H2O <=> Xanthosine 5'-phosphate + Diphosphate (R02720, EC 3.6.1.66). Catalysed by XTP/dITP diphosphohydrolase: EYB26_004670, EYB26_005802.
* dIDP <=> dITP. ATP + dIDP <=> ADP + dITP (R03530, EC 2.7.4.6). Catalysed by nucleoside-diphosphate kinase: EYB26_004264.
* dITP => 2'-Deoxyinosine 5'-phosphate. dITP + H2O <=> 2'-Deoxyinosine 5'-phosphate + Diphosphate (R03531, EC 3.6.1.66). Catalysed by XTP/dITP diphosphohydrolase: EYB26_004670, EYB26_005802.
* Sulfate => Adenylyl sulfate. ATP + Sulfate <=> Diphosphate + Adenylyl sulfate (R00529, EC 2.7.7.4). Catalysed by sulfate adenylyltransferase: EYB26_008941.
* Adenylyl sulfate => 3'-Phosphoadenylyl sulfate. ATP + Adenylyl sulfate <=> ADP + 3'-Phosphoadenylyl sulfate (R00509, EC 2.7.1.25). Catalysed by adenylylsulfate kinase: EYB26_005466.
* Adenylyl sulfate => P1,P4-Bis(5'-adenosyl)tetraphosphate. Adenylyl sulfate + ATP <=> Sulfate + P1,P4-Bis(5'-adenosyl)tetraphosphate (R01618, EC 2.7.7.53). Catalysed by sulfate adenylyltransferase (ADP) / ATP adenylyltransferase: EYB26_007738.

## Modules complete in this genome
* Adenine ribonucleotide biosynthesis, IMP => ADP,ATP (M00049)
* Guanine ribonucleotide biosynthesis, IMP => GDP,GTP (M00050)
* Deoxyribonucleotide biosynthesis, ADP/GDP/CDP/UDP => dATP/dGTP/dCTP/dUTP (M00053)
* PRPP biosynthesis, ribose-5P => PRPP (M00005)
* Adenine ribonucleotide degradation, AMP => Urate (M00958)
